Organism: Hydrogenoanaerobacterium saccharovorans. Proteins placed by automatic annotation (unreviewed entries).

Sub-pathway: AMP from IMP
Step 1 of 2: adenylosuccinate synthase (EC 6.3.4.4). Genes: purA (SAMN05216180_0486, A0A1H7Z7K6)
  IMP + L-aspartate + GTP = N(6)-(1,2-dicarboxyethyl)-AMP + GDP + phosphate + 2 H(+) [RHEA:15753]
Step 2 of 2: adenylosuccinate lyase (EC 4.3.2.2). Genes: SAMN05216180_0977 (A0A1H8A0I1)
  (2S)-2-[5-amino-1-(5-phospho-beta-D-ribosyl)imidazole-4-carboxamido]succinate = 5-amino-1-(5-phospho-beta-D-ribosyl)imidazole-4-carboxamide + fumarate [RHEA:23920]
  N(6)-(1,2-dicarboxyethyl)-AMP = fumarate + AMP [RHEA:16853]

Pathway: AMP biosynthesis via de novo pathway (purine metabolism) in Hydrogenoanaerobacterium saccharovorans.
